Organism: Gossypium hirsutum
Source: MapMan bin assignment (PLAZA 5.0)

Genes assigned to this bin (2):
- Gohir.A03G058600
- Gohir.D03G107500

MapMan bin: Multi-process regulation > UPR (Unfolded Protein Response) signalling > S1P/S2P-bZIP17/28 pathway > regulatory co-chaperone (BAG7)
Identifier: 27.11.2.4
Parent bin: Multi-process regulation > UPR (Unfolded Protein Response) signalling > S1P/S2P-bZIP17/28 pathway
